Organism: Kitasatospora setae KM-6054. Proteins placed by automatic annotation (unreviewed entries).

Sub-pathway: carbamoyl phosphate from L-arginine
Step 1 of 2: arginine deiminase (EC 3.5.3.6). Genes: arcA (KSE_42230, E4MZS4)
  L-arginine + H2O = L-citrulline + NH4(+) [RHEA:19597]

Pathway: L-arginine degradation via ADI pathway (amino-acid degradation) in Kitasatospora setae KM-6054.
